Organism: Tarenaya hassleriana
Source: MapMan bin assignment (PLAZA 5.0)

Genes assigned to this bin (1):
- THA.LOC104821651

MapMan bin: Chromatin organisation > post-translational histone modification > histone acetylation > NuA4 histone acetyltransferase complex > assembly platform > platform component EAF1
Identifier: 12.3.1.1.2.1
Parent bin: Chromatin organisation > post-translational histone modification > histone acetylation > NuA4 histone acetyltransferase complex > assembly platform
